Organism: Vaccinium macrocarpon
Source: MapMan bin assignment (PLAZA 5.0)

Genes assigned to this bin (2):
- vmacro16614
- vmacro02378

MapMan bin: Solute transport > carrier-mediated transport > APC superfamily > borate transporter (BOR)
Identifier: 24.2.3.6
Parent bin: Solute transport > carrier-mediated transport > APC superfamily
